# Galactose metabolism - Bordetella holmesii ATCC 51541
KEGG pathway bho00052
Organism: Bordetella holmesii ATCC 51541 (Prokaryotes > Bacteria > Betaproteobacteria > Bordetella)
Projected from a reference pathway through KEGG orthologs, so not all of it need apply to this organism.
Class: Metabolism > Carbohydrate metabolism

Reactions
  D-Glucose 1-phosphate <=> UDP-glucose. UTP + D-Glucose 1-phosphate <=> Diphosphate + UDP-glucose (R00289, EC 2.7.7.9). Catalysed by UTP--glucose-1-phosphate uridylyltransferase: galU (D560_0295).
  D-Glucose 1-phosphate <=> alpha-D-Glucose 6-phosphate (R00959, EC 5.4.2.2). Catalysed by phosphomannomutase / phosphoglucomutase: D560_0469.
